A KEGG organism pathway
Organism: Labilibaculum antarcticum (Prokaryotes > Bacteria > Bacteroidota > Labilibaculum)
The steps and any description are KEGG's general ones. This genome's genes are matched to them by orthology.

Reactions:
* L-Methionine => S-Adenosyl-L-methionine. Orthophosphate + Diphosphate + S-Adenosyl-L-methionine <=> ATP + L-Methionine + H2O (R00177, EC 2.5.1.6). Catalysed by S-adenosylmethionine synthetase: ALGA_1886.
* cis-beta-D-Glucosyl-2-hydroxycinnamate => cis-2-Hydroxycinnamate. cis-beta-D-Glucosyl-2-hydroxycinnamate + H2O <=> cis-2-Hydroxycinnamate + D-Glucose (R04998, EC 3.2.1.21). Catalysed by beta-glucosidase: ALGA_0072, ALGA_0092, ALGA_0924, ALGA_0927, ALGA_1266, ALGA_1464, ALGA_1736, ALGA_2499, ALGA_2730, ALGA_2731, ALGA_2779, ALGA_2875, ALGA_3571, ALGA_3572, ALGA_4286.

The pathway described above: Biosynthesis of various plant secondary metabolites - Labilibaculum antarcticum
KEGG pathway mbas00999
Class: Metabolism > Biosynthesis of other secondary metabolites
